Translation factors in Bizionia M204

Genome GCF_023205095.1 (Bacteroidota); 11 of 21 orthologous groups present.

- SUI1, Translation initiation factor 1 (eIF-1/SUI1) (COG0023): GMA17_RS04965 (WP_248399777.1, 109 aa)
- TufA, Translation elongation factor EF-Tu, a GTPase (COG0050): GMA17_RS08770 (WP_248395227.1, 395 aa)
- Pth, Peptidyl-tRNA hydrolase (COG0193; EC 3.1.1.29): GMA17_RS14395 (WP_305883065.1, 209 aa)
- PrfA, Protein chain release factor RF1 (COG0216): GMA17_RS01570 (WP_248398381.1, 358 aa)
- Efp, Translation elongation factor P (EF-P)/translation initiation factor 5A (eIF-5A) (COG0231): GMA17_RS04440 (WP_248399527.1, 188 aa)
- Tsf, Translation elongation factor EF-Ts (COG0264): GMA17_RS14850 (WP_248397547.1, 321 aa)
- InfC, Translation initiation factor IF-3 (COG0290): GMA17_RS02210 (WP_231931343.1, 164 aa)
- FusA, Translation elongation factor EF-G, a GTPase (COG0480): GMA17_RS00705 (WP_248398039.1, 708 aa)
- InfB, Translation initiation factor IF-2, a GTPase (COG0532): GMA17_RS14980 (WP_248397591.1, 945 aa)
- PrfB, Protein chain release factor PrfB (COG1186): GMA17_RS05210 (WP_248399889.1, 369 aa), GMA17_RS11570 (WP_248396326.1, 134 aa)
- PrfC, Peptide chain release factor RF-3 (COG4108): GMA17_RS08710 (WP_248395217.1, 528 aa)
Not found in this genome: InfA (COG0361), SUI2 (COG1093), GCD2 (COG1184), eRF1 (COG1503), GCD7 (COG1601), TIF6 (COG1976), EFB1 (COG2092), SelB (COG3276), TEF1 (COG5256), GCD11 (COG5257)
